Chlorophyll biosynthesis in Yoonia litorea

Class: Porphyrin-containing compound metabolism. Proteins placed by automatic annotation (unreviewed entries).

Member: magnesium-protoporphyrin IX monomethyl ester (oxidative) cyclase (EC 1.14.13.81). Genes: acsF (SAMN05444714_2390, A0A1I6MW38)
  Mg-protoporphyrin IX 13-monomethyl ester + 3 NADPH + 3 O2 + 2 H(+) = 3,8-divinyl protochlorophyllide a + 3 NADP(+) + 5 H2O [RHEA:33235]
